Glycolysis in marine gamma proteobacterium HTCC2143

Class: Carbohydrate degradation. Proteins placed by automatic annotation (unreviewed entries).

Sub-pathway: D-glyceraldehyde 3-phosphate and glycerone phosphate from D-glucose
Step 2 of 4: glucose-6-phosphate isomerase (EC 5.3.1.9). Genes: pgi (GP2143_14851, A0Y8U0)
  alpha-D-glucose 6-phosphate = beta-D-fructose 6-phosphate [RHEA:11816]
Step 4 of 4: fructose-bisphosphate aldolase (EC 4.1.2.13). Genes: GP2143_16471 (A0Y9R4)
  beta-D-fructose 1,6-bisphosphate = D-glyceraldehyde 3-phosphate + dihydroxyacetone phosphate [RHEA:14729]

Sub-pathway: D-glyceraldehyde 3-phosphate from glycerone phosphate
Step 1 of 1: triose-phosphate isomerase (EC 5.3.1.1). Genes: tpiA (GP2143_00492, A0YEX6)
  D-glyceraldehyde 3-phosphate = dihydroxyacetone phosphate [RHEA:18585]

Sub-pathway: pyruvate from D-glyceraldehyde 3-phosphate
Step 2 of 5: phosphoglycerate kinase (EC 2.7.2.3). Genes: pgk (GP2143_16466, A0Y9R3)
  (2R)-3-phosphoglycerate + ATP = (2R)-3-phospho-glyceroyl phosphate + ADP [RHEA:14801]
Step 3 of 5: phosphoglycerate mutase (2,3-diphosphoglycerate-dependent) (EC 5.4.2.11); phosphoglycerate mutase (2,3-diphosphoglycerate-independent) (EC 5.4.2.12). Genes: gpmI (GP2143_17031, A0YA26)
  (2R)-2-phosphoglycerate = (2R)-3-phosphoglycerate [RHEA:15901]
Step 4 of 5: phosphopyruvate hydratase (EC 4.2.1.11). Genes: eno (GP2143_03094, A0YEP0)
  (2R)-2-phosphoglycerate = phosphoenolpyruvate + H2O [RHEA:10164]
Step 5 of 5: pyruvate kinase (EC 2.7.1.40). Genes: GP2143_09535 (A0YFM3)
  pyruvate + ATP = phosphoenolpyruvate + ADP + H(+) [RHEA:18157]
